Protoheme biosynthesis in Maritimibacter alkaliphilus HTCC2654

Class: Porphyrin-containing compound metabolism. Proteins placed by automatic annotation (unreviewed entries).

Sub-pathway: protoheme from protoporphyrin-IX
Step 1 of 1: protoporphyrin ferrochelatase (EC 4.98.1.1); coproporphyrin ferrochelatase (EC 4.99.1.9). Genes: hemH (RB2654_13429, A3VD48)
  heme b + 2 H(+) = protoporphyrin IX + Fe(2+) [RHEA:22584]
  Fe-coproporphyrin III + 2 H(+) = coproporphyrin III + Fe(2+) [RHEA:49572]
